Organism: Triticum turgidum
Source: MapMan bin assignment (PLAZA 5.0)

Genes assigned to this bin (2):
- TRITD3Bv1G221030
- TRITD3Av1G232860

MapMan bin: Cytoskeleton organisation > cytoskeleton-plasma membrane-cell wall interface > microtubule - plasma membrane linkage regulator (IQD13)
Identifier: 20.6.2
Parent bin: Cytoskeleton organisation > cytoskeleton-plasma membrane-cell wall interface
